A KEGG organism pathway
Organism: Microcella daejeonensis (Prokaryotes > Bacteria > Actinomycetota > Microcella)
Genes are placed on KEGG's reference pathway by orthology. The organism may not use every step.

Reaction sequence 1
(1) L-Glutamate => L-Glutamyl 5-phosphate. ATP + L-Glutamate <=> ADP + L-Glutamyl 5-phosphate (R00239, EC 2.7.2.11). Catalysed by glutamate 5-kinase: proB (OVN18_00870).
(2) L-Glutamyl 5-phosphate => L-Glutamate 5-semialdehyde. L-Glutamate 5-semialdehyde + Orthophosphate + NADP+ <=> L-Glutamyl 5-phosphate + NADPH + H+ (R03313, EC 1.2.1.41). Catalysed by glutamate-5-semialdehyde dehydrogenase: OVN18_00865.
(3) L-Glutamate 5-semialdehyde <=> (S)-1-Pyrroline-5-carboxylate. L-Glutamate 5-semialdehyde <=> (S)-1-Pyrroline-5-carboxylate + H2O (R03314). Non-enzymatic.
(4) (S)-1-Pyrroline-5-carboxylate <=> L-Proline. L-Proline + NADP+ <=> (S)-1-Pyrroline-5-carboxylate + NADPH + H+ (R01251, EC 1.5.1.2). Catalysed by pyrroline-5-carboxylate reductase: proC (OVN18_06220).

Reaction sequence 2
(1) L-Proline => (S)-1-Pyrroline-5-carboxylate. L-Proline + Quinone <=> (S)-1-Pyrroline-5-carboxylate + Hydroquinone (R01253, EC 1.5.5.2). Catalysed by RHH-type transcriptional regulator, proline utilization regulon repressor / proline dehydrogenase / delta 1-pyrroline-5-carboxylate dehydrogenase: OVN18_05295.
(2) (S)-1-Pyrroline-5-carboxylate <=> L-Glutamate 5-semialdehyde. L-Glutamate 5-semialdehyde <=> (S)-1-Pyrroline-5-carboxylate + H2O (R03314). Non-enzymatic.
(3) L-Glutamate 5-semialdehyde => L-Glutamate. L-Glutamate 5-semialdehyde + NADP+ + H2O <=> L-Glutamate + NADPH + H+ (R13148, EC 1.2.1.88). Catalysed by RHH-type transcriptional regulator, proline utilization regulon repressor / proline dehydrogenase / delta 1-pyrroline-5-carboxylate dehydrogenase: OVN18_05295.

Reaction sequence 3
(1) L-Ornithine <=> L-Glutamate 5-semialdehyde. L-Ornithine + 2-Oxoglutarate <=> L-Glutamate 5-semialdehyde + L-Glutamate (R00667, EC 2.6.1.13). Catalysed by ornithine--oxo-acid transaminase: rocD (OVN18_05355).
(2) L-Glutamate 5-semialdehyde <=> (S)-1-Pyrroline-5-carboxylate. L-Glutamate 5-semialdehyde <=> (S)-1-Pyrroline-5-carboxylate + H2O (R03314). Non-enzymatic.
(3) (S)-1-Pyrroline-5-carboxylate <=> L-Proline. L-Proline + NAD+ <=> (S)-1-Pyrroline-5-carboxylate + NADH + H+ (R01248, EC 1.5.1.2). Catalysed by pyrroline-5-carboxylate reductase: proC. Alternatively: Reaction R01251 (proC), as in step 4 of reaction sequence 1.
(4) L-Proline => (S)-1-Pyrroline-5-carboxylate. Reaction R01253 (OVN18_05295), as in step 1 of reaction sequence 2.

Reaction sequence 4 (genes listed for only part of it)
(1) L-Arginine => L-Ornithine. L-Arginine + H2O <=> L-Ornithine + Urea (R00551, EC 3.5.3.1). Catalysed by arginase: OVN18_10180. Alternatively: L-Arginine + 2 H2O <=> L-Ornithine + CO2 + 2 Ammonia (R13308, EC 3.5.3.27). Catalysed by arginine dihydrolase: OVN18_05350.
(2) L-Ornithine => Putrescine. Reaction R00670. No gene is listed for this step.

Further reactions
N4-Acetylaminobutanal => 4-Acetamidobutanoate. N4-Acetylaminobutanal + NAD+ + H2O <=> 4-Acetamidobutanoate + NADH + H+ (R05050, EC 1.2.1.3). Catalysed by aldehyde dehydrogenase (NAD+): OVN18_10910.
gamma-Glutamyl-gamma-aminobutyraldehyde => 4-(L-gamma-Glutamylamino)butanoate. gamma-Glutamyl-gamma-aminobutyraldehyde + NAD+ + H2O <=> 4-(L-gamma-Glutamylamino)butanoate + NADH + H+ (R07417, EC 1.2.1.99). Catalysed by 4-(gamma-glutamylamino)butanal dehydrogenase: OVN18_04990.
gamma-Glutamyl-gamma-aminobutyraldehyde => 4-(L-gamma-Glutamylamino)butanoate. gamma-Glutamyl-gamma-aminobutyraldehyde + NADP+ + H2O <=> 4-(L-gamma-Glutamylamino)butanoate + NADPH + H+ (R07418, EC 1.2.1.99). Catalysed by 4-(gamma-glutamylamino)butanal dehydrogenase: OVN18_04990.
4-Guanidinobutanamide => 4-Guanidinobutanoate. 4-Guanidinobutanamide + H2O <=> 4-Guanidinobutanoate + Ammonia (R03180, EC 3.5.1.4). Catalysed by amidase: OVN18_04885, OVN18_07550, OVN18_08910, OVN18_10155.
Agmatine => N-Carbamoylputrescine. Agmatine + H2O <=> N-Carbamoylputrescine + Ammonia (R01416, EC 3.5.3.12). Catalysed by agmatine deiminase: OVN18_07545.
4-Aminobutyraldehyde => 4-Aminobutanoate. 4-Aminobutyraldehyde + NADP+ + H2O <=> 4-Aminobutanoate + NADPH + H+ (R01986, EC 1.2.1.3). Catalysed by aldehyde dehydrogenase (NAD+): OVN18_10910.
4-Aminobutyraldehyde => 4-Aminobutanoate. 4-Aminobutyraldehyde + NAD+ + H2O <=> 4-Aminobutanoate + NADH + H+ (R02549, EC 1.2.1.3). Catalysed by aldehyde dehydrogenase (NAD+): OVN18_10910.
Putrescine => N-Acetylputrescine. Acetyl-CoA + Putrescine <=> CoA + N-Acetylputrescine (R01154, EC 2.3.1.57). Catalysed by diamine N-acetyltransferase: OVN18_06965.
L-Glutamate 5-semialdehyde => L-Glutamate. L-Glutamate 5-semialdehyde + NAD+ + H2O <=> L-Glutamate + NADH + H+ (R00245, EC 1.2.1.88). Catalysed by RHH-type transcriptional regulator, proline utilization regulon repressor / proline dehydrogenase / delta 1-pyrroline-5-carboxylate dehydrogenase: OVN18_05295.
(S)-1-Pyrroline-5-carboxylate => L-Glutamate. (S)-1-Pyrroline-5-carboxylate + NAD+ + 2 H2O <=> L-Glutamate + NADH + H+ (R00707, EC 1.2.1.88). Catalysed by RHH-type transcriptional regulator, proline utilization regulon repressor / proline dehydrogenase / delta 1-pyrroline-5-carboxylate dehydrogenase: OVN18_05295.
L-1-Pyrroline-3-hydroxy-5-carboxylate => Hydroxyproline. Hydroxyproline + NAD+ <=> L-1-Pyrroline-3-hydroxy-5-carboxylate + NADH + H+ (R03291, EC 1.5.1.2). Catalysed by pyrroline-5-carboxylate reductase: proC.
L-1-Pyrroline-3-hydroxy-5-carboxylate => Hydroxyproline. Hydroxyproline + NADP+ <=> L-1-Pyrroline-3-hydroxy-5-carboxylate + NADPH + H+ (R03293, EC 1.5.1.2). Catalysed by pyrroline-5-carboxylate reductase: proC.
L-4-Hydroxyglutamate semialdehyde => L-erythro-4-Hydroxyglutamate. L-erythro-4-Hydroxyglutamate + NADH + H+ <=> L-4-Hydroxyglutamate semialdehyde + NAD+ + H2O (R05051, EC 1.2.1.88). Catalysed by RHH-type transcriptional regulator, proline utilization regulon repressor / proline dehydrogenase / delta 1-pyrroline-5-carboxylate dehydrogenase: OVN18_05295.
L-erythro-4-Hydroxyglutamate => (4R)-4-Hydroxy-2-oxoglutarate. L-erythro-4-Hydroxyglutamate + 2-Oxoglutarate <=> (4R)-4-Hydroxy-2-oxoglutarate + L-Glutamate (R05052, EC 2.6.1.1). Catalysed by aspartate aminotransferase: OVN18_03235.
L-1-Pyrroline-3-hydroxy-5-carboxylate => L-erythro-4-Hydroxyglutamate. L-1-Pyrroline-3-hydroxy-5-carboxylate + NAD+ + 2 H2O <=> L-erythro-4-Hydroxyglutamate + NADH + H+ (R04444, EC 1.2.1.88). Catalysed by RHH-type transcriptional regulator, proline utilization regulon repressor / proline dehydrogenase / delta 1-pyrroline-5-carboxylate dehydrogenase: OVN18_05295.
L-1-Pyrroline-3-hydroxy-5-carboxylate => L-erythro-4-Hydroxyglutamate. L-1-Pyrroline-3-hydroxy-5-carboxylate + NADP+ + 2 H2O <=> L-erythro-4-Hydroxyglutamate + NADPH + H+ (R04445, EC 1.2.1.88). Catalysed by RHH-type transcriptional regulator, proline utilization regulon repressor / proline dehydrogenase / delta 1-pyrroline-5-carboxylate dehydrogenase: OVN18_05295.

Other genes on the map
speB (OVN18_01855): agmatinase [K25365; EC 3.5.3.7, 3.5.3.10]
speB (OVN18_05825): agmatinase [K25365; EC 3.5.3.7, 3.5.3.10]

The pathway described above: Arginine and proline metabolism - Microcella daejeonensis
KEGG pathway mdb00330
Class: Metabolism > Amino acid metabolism

Modules complete in this genome
Proline biosynthesis, glutamate => proline (M00015)
Proline degradation, proline => glutamate (M00970)
